Organism: Ananas comosus
Source: MapMan bin assignment (PLAZA 5.0)

HECT-type (9):
- Aco000797
- Aco005279
- Aco007345
- Aco013480
- Aco015628
- Aco021307
- LOC109707894 (E3 ubiquitin-protein ligase UPL3)
- LOC109719489 (E3 ubiquitin-protein ligase UPL4)
- LOC109724735 (E3 ubiquitin-protein ligase UPL1-like)

U-Box (31):
- Aco000945
- Aco000984
- Aco002358
- Aco002924
- Aco004779
- Aco006897
- Aco009202
- Aco010837
- Aco010859
- Aco011329
- Aco011420
- Aco011850
- Aco014192
- Aco014662
- Aco015293
- LOC109703485 (U-box domain-containing protein 3)
- LOC109703488 (U-box domain-containing protein 44-like)
- LOC109709536 (E3 ubiquitin-protein ligase PUB23-like)
- LOC109710838 (U-box domain-containing protein 4)
- LOC109711438 (U-box domain-containing protein 19-like)
- LOC109712088 (U-box domain-containing protein 11-like)
- LOC109712240 (U-box domain-containing protein 21-like)
- LOC109715788 (E3 ubiquitin-protein ligase PUB23-like)
- LOC109720165 (U-box domain-containing protein 21-like)
- LOC109721746 (U-box domain-containing protein 30)
- LOC109723471 (E3 ubiquitin-protein ligase PUB22-like)
- LOC109723553 (U-box domain-containing protein 9-like)
- LOC109724090 (protein spotted leaf 11-like)
- LOC109726416 (U-box domain-containing protein 6-like)
- LOC109726620 (U-box domain-containing protein 9)
- LOC109728675 (E3 ubiquitin-protein ligase PUB23-like)

RING-domain (150):
- LOC109726126 (uncharacterized LOC109726126)
- Aco012652
- Aco010364
- Aco014082
- LOC109712788 (NEP1-interacting protein-like 1)
- Aco001554
- Aco024145
- LOC109719481 (probable E3 ubiquitin-protein ligase LUL4)
- LOC109709987 (E3 ubiquitin-protein ligase SINA-like 10)
- Aco003361
- LOC109721999 (RING-H2 finger protein ATL68-like)
- Aco009378
- LOC109726967 (NEP1-interacting protein 1)
- LOC109704453 (E3 ubiquitin-protein ligase arkadia-A-like)
- LOC109707639 (uncharacterized LOC109707639)
- Aco004343
- Aco030156
- Aco013179
- LOC109723763 (E3 ubiquitin-protein ligase SINAT5-like)
- LOC109711891 (RING-H2 finger protein ATL43-like)
- Aco009550
- Aco023643
- Aco018910
- Aco029408
- Aco010327
- Aco020740
- LOC109718412 (probable E3 ubiquitin-protein ligase HIP1)
- Aco015048
- LOC109709350 (E3 ubiquitin-protein ligase CIP8-like)
- Aco005665
- LOC109705316 (E3 ubiquitin protein ligase RIE1-like)
- LOC109710563 (E3 ubiquitin-protein ligase At1g12760-like)
- Aco013876
- LOC109728395 (MND1-interacting protein 1-like)
- LOC109715749 (E3 ubiquitin-protein ligase RNF5-like)
- Aco015279
- Aco000124
- LOC109711738 (probable E3 ubiquitin-protein ligase HIP1)
- Aco012832
- LOC109714438 (E3 ubiquitin-protein ligase RING1-like)
- LOC109716552 (E3 ubiquitin-protein ligase SINAT3-like)
- LOC109706442 (E3 ubiquitin-protein ligase Os04g0590900-like)
- LOC109728271 (uncharacterized LOC109728271)
- Aco007321
- LOC109718196 (E3 ubiquitin-protein ligase SINAT5-like)
- LOC109708227 (probable E3 ubiquitin-protein ligase makorin-1)
- Aco021250
- LOC109728960 (NEP1-interacting protein 1-like)
- LOC109719757 (RING-H2 finger protein ATL29-like)
- LOC109708500 (E3 ubiquitin protein ligase RIE1-like)
- Aco030903
- LOC109711735 (uncharacterized LOC109711735)
- LOC109708132 (RING-H2 finger protein ATL39-like)
- Aco026682
- LOC109713732 (RING-H2 finger protein ATL1-like)
- Aco003962
- LOC109717826 (E3 ubiquitin-protein ligase ATL41-like)
- LOC109718726 (E3 ubiquitin-protein ligase RING1-like)
- Aco021934
- Aco027894
- Aco024240
- LOC109707671 (E3 ubiquitin protein ligase RIN2-like)
- LOC109719950 (probable E3 ubiquitin-protein ligase RHC1A)
- LOC109718322 (E3 ubiquitin-protein ligase At1g63170-like)
- LOC109717122 (E3 ubiquitin-protein ligase ATL42-like)
- Aco007436
- LOC109724706 (RING-H2 finger protein ATL13-like)
- Aco000380
- LOC109707679 (E3 ubiquitin-protein ligase RMA1H1-like)
- Aco010943
- LOC109708937 (uncharacterized LOC109708937)
- LOC109720699 (E3 ubiquitin-protein ligase Praja-1-like)
- LOC109724980 (E3 ubiquitin-protein ligase RGLG2-like)
- LOC109712707 (uncharacterized LOC109712707)
- LOC109714488 (E3 ubiquitin-protein ligase SINAT2-like)
- Aco000579
- Aco002755
- LOC109710900 (E3 ubiquitin-protein ligase RGLG2-like)
- LOC109714517 (NEP1-interacting protein 2-like)
- LOC109718871 (probable E3 ubiquitin-protein ligase XBOS35)
- Aco011395
- LOC109723950 (E3 ubiquitin-protein ligase XB3-like)
- LOC109728922 (E3 ubiquitin-protein ligase RMA2-like)
- LOC109710854 (probable E3 ubiquitin-protein ligase LOG2)
- Aco007777
- Aco025004
- LOC109714200 (RING-H2 finger protein ATL29-like)
- Aco022505
- Aco004146
- LOC109706609 (E3 ubiquitin protein ligase RIE1-like)
- Aco006294
- Aco026996
- LOC109711920 (probable E3 ubiquitin-protein ligase XBOS32)
- Aco005010
- Aco001434
- LOC109725911 (E3 ubiquitin-protein ligase RGLG3)
- Aco025706
- LOC109706211 (uncharacterized LOC109706211)
- Aco009731
- Aco025969
- LOC109728745 (E3 ubiquitin-protein ligase At1g12760-like)
- LOC109718920 (BRCA1-associated protein)
- Aco009001
- Aco004868
- Aco014655
- Aco002896
- LOC109718612 (E3 ubiquitin-protein ligase RGLG5-like)
- Aco030014
- LOC109715778 (E3 ubiquitin-protein ligase At1g12760-like)
- Aco011040
- Aco021671
- Aco001947
- LOC109710783 (putative E3 ubiquitin-protein ligase SINA-like 9)
- Aco012391
- Aco015572
- Aco013813
- Aco024513
- Aco029808
- LOC109707677 (probable E3 ubiquitin-protein ligase RHA1A)
- Aco016827
- Aco017925
- Aco002493
- LOC109714261 (RING-H2 finger protein ATL1-like)
- Aco004329
- LOC109728949 (RING-H2 finger protein ATL1-like)
- LOC109707644 (NEP1-interacting protein 1-like)
- LOC109724859 (probable E3 ubiquitin-protein ligase HIP1)
- LOC109728920 (probable E3 ubiquitin-protein ligase ATL45)
- Aco002901
- Aco015486
- LOC109727528 (uncharacterized LOC109727528)
- LOC109705268 (E3 ubiquitin-protein ligase RNF12-like)
- Aco014741
- Aco024481
- LOC109725218 (E3 ubiquitin-protein ligase ATL6-like)
- Aco009607
- Aco022856
- LOC109705229 (RING-H2 finger protein ATL47-like)
- LOC109721494 (RING-H2 finger protein ATL3-like)
- LOC109710879 (E3 ubiquitin-protein ligase SINAT5-like)
- LOC109706899 (RING finger protein 44-like)
- LOC109728241 (probable E3 ubiquitin-protein ligase RHC1A)
- Aco007264
- LOC109723224 (E3 ubiquitin-protein ligase RGLG2-like)
- Aco007642
- Aco004056
- Aco028716
- Aco023037
- Aco014197
- LOC109717962 (E3 ubiquitin-protein ligase RGLG3-like)

RBR-type (12):
LOC109710412, Aco013323, LOC109726829, LOC109723188, LOC109719844, LOC109725585, LOC109714581, Aco012158, Aco015840, Aco005012, LOC109726856, Aco004060

MapMan bin: Protein homeostasis > ubiquitin-proteasome system > ubiquitin-fold protein conjugation > ubiquitin conjugation (ubiquitylation) > ubiquitin-ligase E3 activities
Identifier: 19.2.2.1.4
Parent bin: Protein homeostasis > ubiquitin-proteasome system > ubiquitin-fold protein conjugation > ubiquitin conjugation (ubiquitylation)
Child terms with annotated genes: Protein homeostasis > ubiquitin-proteasome system > ubiquitin-fold protein conjugation > ubiquitin conjugation (ubiquitylation) > ubiquitin-ligase E3 activities > HECT-type E3 ligase activities (9); Protein homeostasis > ubiquitin-proteasome system > ubiquitin-fold protein conjugation > ubiquitin conjugation (ubiquitylation) > ubiquitin-ligase E3 activities > U-Box E3 ligase activities (31); Protein homeostasis > ubiquitin-proteasome system > ubiquitin-fold protein conjugation > ubiquitin conjugation (ubiquitylation) > ubiquitin-ligase E3 activities > RING-domain E3 ligase activities (150); Protein homeostasis > ubiquitin-proteasome system > ubiquitin-fold protein conjugation > ubiquitin conjugation (ubiquitylation) > ubiquitin-ligase E3 activities > RBR-type E3 ligase activities (12)
